EMBL GEMs Nitrosomonas nitrosa Nm146: Transport, Inner Membrane
Organism: Nitrosomonas nitrosa Nm146
82 reactions and 24 genes.
The model file names no subsystems; reactions are grouped by the subsystem or pathway that their identifiers have in BiGG, VMH, KEGG or MetaCyc, so a group may be only a fragment of its pathway.

1. (R)-Propane-1,2-diol facilitated transport (periplasm)
   (R)-Propane-1,2-diol [periplasm] ⇌ (R)-Propane-1,2-diol [cytosol]

2. 2-Acyl-sn-glycero-3-phosphatidate (n-C12:0) transporter via facilitated diffusion (periplasm)
   2-dodecanoyl-sn-glycerol 3-phosphate [periplasm] → 2-dodecanoyl-sn-glycerol 3-phosphate [cytosol]
   Genes: WP_090672301.1

3. 2-Acyl-sn-glycero-3-phosphatidate (n-C14:0) transporter via facilitated diffusion (periplasm)
   2-tetradecanoyl-sn-glycerol 3-phosphate [periplasm] → 2-tetradecanoyl-sn-glycerol 3-phosphate [cytosol]
   Genes: WP_090672301.1

4. 2-Acyl-sn-glycero-3-phosphatidate (n-C14:1) transporter via facilitated diffusion (periplasm)
   2-tetradec-7-enoyl-sn-glycerol 3-phosphate [periplasm] → 2-tetradec-7-enoyl-sn-glycerol 3-phosphate [cytosol]
   Genes: WP_090672301.1

5. 2-Acyl-sn-glycero-3-phosphatidate (n-C16:0) transporter via facilitated diffusion (periplasm)
   2-hexadecanoyl-sn-glycerol 3-phosphate [periplasm] → 2-hexadecanoyl-sn-glycerol 3-phosphate [cytosol]
   Genes: WP_090672301.1

6. 2-Acyl-sn-glycero-3-phosphatidate (n-C16:1) transporter via facilitated diffusion (periplasm)
   2-hexadec-9-enoyl-sn-glycerol 3-phosphate [periplasm] → 2-hexadec-9-enoyl-sn-glycerol 3-phosphate [cytosol]
   Genes: WP_090672301.1

7. 2-Acyl-sn-glycero-3-phosphatidate (n-C18:0) transporter via facilitated diffusion (periplasm)
   2-octadecanoyl-sn-glycerol 3-phosphate [periplasm] → 2-octadecanoyl-sn-glycerol 3-phosphate [cytosol]
   Genes: WP_090672301.1

8. 2-Acyl-sn-glycero-3-phosphatidate (n-C18:1) transporter via facilitated diffusion (periplasm)
   2-octadec-11-enoyl-sn-glycerol 3-phosphate [periplasm] → 2-octadec-11-enoyl-sn-glycerol 3-phosphate [cytosol]
   Genes: WP_090672301.1

9. 2-Acyl-sn-glycero-3-phosphoethanolamine (n-C12:0) transporter via facilitated diffusion (periplasm)
   2-Acyl-sn-glycero-3-phosphoethanolamine (n-C12:0) [periplasm] → 2-Acyl-sn-glycero-3-phosphoethanolamine (n-C12:0) [cytosol]
   Genes: WP_090672301.1

10. 2-Acyl-sn-glycero-3-phosphoethanolamine (n-C14:0) transporter via facilitated diffusion (periplasm)
   2-Acyl-sn-glycero-3-phosphoethanolamine (n-C14:0) [periplasm] → 2-Acyl-sn-glycero-3-phosphoethanolamine (n-C14:0) [cytosol]
   Genes: WP_090672301.1

11. 2-Acyl-sn-glycero-3-phosphoethanolamine (n-C14:1) transporter via facilitated diffusion (periplasm)
   2-Acyl-sn-glycero-3-phosphoethanolamine (n-C14:1) [periplasm] → 2-Acyl-sn-glycero-3-phosphoethanolamine (n-C14:1) [cytosol]
   Genes: WP_090672301.1

12. 2-Acyl-sn-glycero-3-phosphoethanolamine (n-C16:0) transporter via facilitated diffusion (periplasm)
   2-Acyl-sn-glycero-3-phosphoethanolamine (n-C16:0) [periplasm] → 2-Acyl-sn-glycero-3-phosphoethanolamine (n-C16:0) [cytosol]
   Genes: WP_090672301.1

13. 2-Acyl-sn-glycero-3-phosphoethanolamine (n-C16:1) transporter via facilitated diffusion (periplasm)
   2-Acyl-sn-glycero-3-phosphoethanolamine (n-C16:1) [periplasm] → 2-Acyl-sn-glycero-3-phosphoethanolamine (n-C16:1) [cytosol]
   Genes: WP_090672301.1

14. 2-Acyl-sn-glycero-3-phosphoethanolamine (n-C18:0) transporter via facilitated diffusion (periplasm)
   2-Acyl-sn-glycero-3-phosphoethanolamine (n-C18:0) [periplasm] → 2-Acyl-sn-glycero-3-phosphoethanolamine (n-C18:0) [cytosol]
   Genes: WP_090672301.1

15. 2-Acyl-sn-glycero-3-phosphoethanolamine (n-C18:1) transporter via facilitated diffusion (periplasm)
   2-Acyl-sn-glycero-3-phosphoethanolamine (n-C18:1) [periplasm] → 2-Acyl-sn-glycero-3-phosphoethanolamine (n-C18:1) [cytosol]
   Genes: WP_090672301.1

16. 2-Acyl-sn-glycero-3-phosphoglycerol (n-C12:0) transporter via facilitated diffusion (periplasm)
   2-Acyl-sn-glycero-3-phosphoglycerol (n-C12:0) [periplasm] → 2-Acyl-sn-glycero-3-phosphoglycerol (n-C12:0) [cytosol]
   Genes: WP_090672301.1

17. 2-Acyl-sn-glycero-3-phosphoglycerol (n-C14:0) transporter via facilitated diffusion (periplasm)
   2-Acyl-sn-glycero-3-phosphoglycerol (n-C14:0) [periplasm] → 2-Acyl-sn-glycero-3-phosphoglycerol (n-C14:0) [cytosol]
   Genes: WP_090672301.1

18. 2-Acyl-sn-glycero-3-phosphoglycerol (n-C14:1) transporter via facilitated diffusion (periplasm)
   2-Acyl-sn-glycero-3-phosphoglycerol (n-C14:1) [periplasm] → 2-Acyl-sn-glycero-3-phosphoglycerol (n-C14:1) [cytosol]
   Genes: WP_090672301.1

19. 2-Acyl-sn-glycero-3-phosphoglycerol (n-C16:0) transporter via facilitated diffusion (periplasm)
   2-Acyl-sn-glycero-3-phosphoglycerol (n-C16:0) [periplasm] → 2-Acyl-sn-glycero-3-phosphoglycerol (n-C16:0) [cytosol]
   Genes: WP_090672301.1

20. 2-Acyl-sn-glycero-3-phosphoglycerol (n-C16:1) transporter via facilitated diffusion (periplasm)
   2-Acyl-sn-glycero-3-phosphoglycerol (n-C16:1) [periplasm] → 2-Acyl-sn-glycero-3-phosphoglycerol (n-C16:1) [cytosol]
   Genes: WP_090672301.1

21. 2-Acyl-sn-glycero-3-phosphoglycerol (n-C18:0) transporter via facilitated diffusion (periplasm)
   2-Acyl-sn-glycero-3-phosphoglycerol (n-C18:0) [periplasm] → 2-Acyl-sn-glycero-3-phosphoglycerol (n-C18:0) [cytosol]
   Genes: WP_090672301.1

22. 2-Acyl-sn-glycero-3-phosphoglycerol (n-C18:1) transporter via facilitated diffusion (periplasm)
   2-Acyl-sn-glycero-3-phosphoglycerol (n-C18:1) [periplasm] → 2-Acyl-sn-glycero-3-phosphoglycerol (n-C18:1) [cytosol]
   Genes: WP_090672301.1

23. D-alanyl-D-alanine (DalaDala) transport via ABC system (periplasm)
   ATP [cytosol] + H2O [cytosol] + D-Alanyl-D-alanine [periplasm] → ADP [cytosol] + D-Alanyl-D-alanine [cytosol] + H+ [cytosol] + Phosphate [cytosol]

24. Benzyl alcohol transport in via proton symport (periplasm)
   H+ [periplasm] + Benzyl alcohol [periplasm] → H+ [cytosol] + Benzyl alcohol [cytosol]

25. Calcium transport via ABC system (periplasm), EC 3.6.3.8
   ATP [cytosol] + H2O [cytosol] + Calcium [periplasm] → ADP [cytosol] + Calcium [cytosol] + H+ [cytosol] + Phosphate [cytosol]
   Genes: WP_090670912.1

26. L-Cysteinylglycine (Cys-Gly) transport via ABC system (periplasm)
   ATP [cytosol] + H2O [cytosol] + Cys-Gly [periplasm] → ADP [cytosol] + Cys-Gly [cytosol] + H+ [cytosol] + Phosphate [cytosol]

27. P-cresol transport out via proton antiport (periplasm)
   P-Cresol [cytosol] + H+ [periplasm] → H+ [cytosol] + P-Cresol [periplasm]

28. D-alanine transport in via proton symport (periplasm)
   D-Alanine [periplasm] + H+ [periplasm] → D-Alanine [cytosol] + H+ [cytosol]

29. Fatty-acid--CoA ligase (isobutanoate transport via vectoral Co-A coupling)
   ATP [cytosol] + CoA [cytosol] + H+ [periplasm] + Isobutyrate [periplasm] → AMP [cytosol] + H+ [cytosol] + Diphosphate [cytosol] + Isobutyryl-CoA [cytosol]
   Genes: WP_090672582.1

30. Fatty-acid--CoA ligase (butanoate transport via vectoral Co-A coupling)
   ATP [cytosol] + CoA [cytosol] + Butyrate (n-C4:0) [periplasm] + H+ [periplasm] → AMP [cytosol] + Butanoyl-CoA [cytosol] + H+ [cytosol] + Diphosphate [cytosol]
   Genes: WP_090672582.1

31. Formaldehyde transport via diffusion (periplasm)
   Formaldehyde [periplasm] ⇌ Formaldehyde [cytosol]
   Genes: none (spontaneous)

32. Iron (II) transport via ABC system (GTP) (periplasm)
   GTP [cytosol] + H2O [cytosol] + Fe2+ [periplasm] → Fe2+ [cytosol] + GDP [cytosol] + H+ [cytosol] + Phosphate [cytosol]
   Genes: WP_090668479.1

33. Iron (III) transport via ABC system (GTP) (periplasm)
   GTP [cytosol] + H2O [cytosol] + Fe3+ [periplasm] → Fe3+ [cytosol] + GDP [cytosol] + H+ [cytosol] + Phosphate [cytosol]
   Genes: WP_090668479.1

34. Enterochelin transport2 via ABC system periplasm
   ATP [cytosol] + Enterochelin [cytosol] + H2O [cytosol] → ADP [cytosol] + H+ [cytosol] + Phosphate [cytosol] + Enterochelin [periplasm]
   Genes: WP_090669603.1

35. Glycolate transport via proton symport, reversible (periplasm)
   Glycolate [periplasm] + H+ [periplasm] ⇌ Glycolate [cytosol] + H+ [cytosol]
   Genes: WP_090666943.1

36. Glycerol transport via channel (periplasm)
   Glycerol [cytosol] ⇌ Glycerol [periplasm]
   Genes: none (spontaneous)

37. H2O transport via diffusion (periplasm)
   H2O [periplasm] ⇌ H2O [cytosol]
   Genes: none (spontaneous)

38. L-lactate reversible transport via proton symport (periplasm)
   H+ [periplasm] + L-Lactate [periplasm] ⇌ H+ [cytosol] + L-Lactate [cytosol]
   Genes: WP_090666943.1

39. Manganese (Mn+2) transport in via proton symport (periplasm)
   H+ [periplasm] + Mn2+ [periplasm] → H+ [cytosol] + Mn2+ [cytosol]
   Genes: WP_090667958.1 and WP_090667961.1 and WP_090667964.1

40. Phosphatidate transport via ABC system (n-C12:0, periplasm)
   ATP [cytosol] + H2O [cytosol] + 1,2-didodecanoyl-sn-glycerol 3-phosphate [cytosol] → ADP [cytosol] + H+ [cytosol] + Phosphate [cytosol] + 1,2-didodecanoyl-sn-glycerol 3-phosphate [periplasm]
   Genes: WP_090669164.1 or WP_090672523.1

41. Phosphatidate transport via ABC system (n-C14:0, periplasm)
   ATP [cytosol] + H2O [cytosol] + 1,2-ditetradecanoyl-sn-glycerol 3-phosphate [cytosol] → ADP [cytosol] + H+ [cytosol] + Phosphate [cytosol] + 1,2-ditetradecanoyl-sn-glycerol 3-phosphate [periplasm]
   Genes: WP_090669164.1 or WP_090672523.1

42. Phosphatidate transport via ABC system (n-C14:1, periplasm)
   ATP [cytosol] + H2O [cytosol] + 1,2-ditetradec-7-enoyl-sn-glycerol 3-phosphate [cytosol] → ADP [cytosol] + H+ [cytosol] + Phosphate [cytosol] + 1,2-ditetradec-7-enoyl-sn-glycerol 3-phosphate [periplasm]
   Genes: WP_090669164.1 or WP_090672523.1

43. Phosphatidate transport via ABC system (n-C16:0, periplasm)
   ATP [cytosol] + H2O [cytosol] + 1,2-dihexadecanoyl-sn-glycerol 3-phosphate [cytosol] → ADP [cytosol] + H+ [cytosol] + Phosphate [cytosol] + 1,2-dihexadecanoyl-sn-glycerol 3-phosphate [periplasm]
   Genes: WP_090669164.1 or WP_090672523.1

44. Phosphatidate transport via ABC system (n-C16:1, periplasm)
   ATP [cytosol] + H2O [cytosol] + 1,2-dihexadec-9-enoyl-sn-glycerol 3-phosphate [cytosol] → ADP [cytosol] + H+ [cytosol] + Phosphate [cytosol] + 1,2-dihexadec-9-enoyl-sn-glycerol 3-phosphate [periplasm]
   Genes: WP_090669164.1 or WP_090672523.1

45. Phosphatidate transport via ABC system (n-C18:0, periplasm)
   ATP [cytosol] + H2O [cytosol] + 1,2-dioctadecanoyl-sn-glycerol 3-phosphate [cytosol] → ADP [cytosol] + H+ [cytosol] + Phosphate [cytosol] + 1,2-dioctadecanoyl-sn-glycerol 3-phosphate [periplasm]
   Genes: WP_090669164.1 or WP_090672523.1

46. Phosphatidate transport via ABC system (n-C18:1, periplasm)
   ATP [cytosol] + H2O [cytosol] + 1,2-dioctadec-11-enoyl-sn-glycerol 3-phosphate [cytosol] → ADP [cytosol] + H+ [cytosol] + Phosphate [cytosol] + 1,2-dioctadec-11-enoyl-sn-glycerol 3-phosphate [periplasm]
   Genes: WP_090669164.1 or WP_090672523.1

47. Phosphatidylethanolamine transport via ABC system (n-C12:0, periplasm)
   ATP [cytosol] + H2O [cytosol] + Phosphatidylethanolamine (didodecanoyl, n-C12:0) [cytosol] → ADP [cytosol] + H+ [cytosol] + Phosphate [cytosol] + Phosphatidylethanolamine (didodecanoyl, n-C12:0) [periplasm]
   Genes: WP_090669164.1 or WP_090672523.1

48. Phosphatidylethanolamine transport via ABC system (n-C14:0, periplasm)
   ATP [cytosol] + H2O [cytosol] + Phosphatidylethanolamine (ditetradecanoyl, n-C14:0) [cytosol] → ADP [cytosol] + H+ [cytosol] + Phosphate [cytosol] + Phosphatidylethanolamine (ditetradecanoyl, n-C14:0) [periplasm]
   Genes: WP_090669164.1 or WP_090672523.1

49. Phosphatidylethanolamine transport via ABC system (n-C14:1, periplasm)
   ATP [cytosol] + H2O [cytosol] + Phosphatidylethanolamine (ditetradec-7-enoyl, n-C14:1) [cytosol] → ADP [cytosol] + H+ [cytosol] + Phosphate [cytosol] + Phosphatidylethanolamine (ditetradec-7-enoyl, n-C14:1) [periplasm]
   Genes: WP_090669164.1 or WP_090672523.1

50. Phosphatidylethanolamine transport via ABC system (n-C16:0, periplasm)
   ATP [cytosol] + H2O [cytosol] + Phosphatidylethanolamine (dihexadecanoyl, n-C16:0) [cytosol] → ADP [cytosol] + H+ [cytosol] + Phosphate [cytosol] + Phosphatidylethanolamine (dihexadecanoyl, n-C16:0) [periplasm]
   Genes: WP_090669164.1 or WP_090672523.1

51. Phosphatidylethanolamine transport via ABC system (n-C16:1, periplasm)
   ATP [cytosol] + H2O [cytosol] + Phosphatidylethanolamine (dihexadec-9enoyl, n-C16:1) [cytosol] → ADP [cytosol] + H+ [cytosol] + Phosphate [cytosol] + Phosphatidylethanolamine (dihexadec-9enoyl, n-C16:1) [periplasm]
   Genes: WP_090669164.1 or WP_090672523.1

52. Phosphatidylethanolamine transport via ABC system (n-C18:0, periplasm)
   ATP [cytosol] + H2O [cytosol] + Phosphatidylethanolamine (dioctadecanoyl, n-C18:0) [cytosol] → ADP [cytosol] + H+ [cytosol] + Phosphate [cytosol] + Phosphatidylethanolamine (dioctadecanoyl, n-C18:0) [periplasm]
   Genes: WP_090669164.1 or WP_090672523.1

53. Phosphatidylethanolamine transport via ABC system (n-C18:1, periplasm)
   ATP [cytosol] + H2O [cytosol] + Phosphatidylethanolamine (dioctadec-11-enoyl, n-C18:1) [cytosol] → ADP [cytosol] + H+ [cytosol] + Phosphate [cytosol] + Phosphatidylethanolamine (dioctadec-11-enoyl, n-C18:1) [periplasm]
   Genes: WP_090669164.1 or WP_090672523.1

54. Phosphatidylglycerol transport via ABC system (n-C12:0, periplasm)
   ATP [cytosol] + H2O [cytosol] + Phosphatidylglycerol (didodecanoyl, n-C12:0) [cytosol] → ADP [cytosol] + H+ [cytosol] + Phosphate [cytosol] + Phosphatidylglycerol (didodecanoyl, n-C12:0) [periplasm]
   Genes: WP_090669164.1 or WP_090672523.1

55. Phosphatidylglycerol transport via ABC system (n-C14:0, periplasm)
   ATP [cytosol] + H2O [cytosol] + Phosphatidylglycerol (ditetradecanoyl, n-C14:0) [cytosol] → ADP [cytosol] + H+ [cytosol] + Phosphate [cytosol] + Phosphatidylglycerol (ditetradecanoyl, n-C14:0) [periplasm]
   Genes: WP_090669164.1 or WP_090672523.1

56. Phosphatidylglycerol transport via ABC system (n-C14:1, periplasm)
   ATP [cytosol] + H2O [cytosol] + Phosphatidylglycerol (ditetradec-7-enoyl, n-C14:1) [cytosol] → ADP [cytosol] + H+ [cytosol] + Phosphate [cytosol] + Phosphatidylglycerol (ditetradec-7-enoyl, n-C14:1) [periplasm]
   Genes: WP_090669164.1 or WP_090672523.1

57. Phosphatidylglycerol transport via ABC system (n-C16:0, periplasm)
   ATP [cytosol] + H2O [cytosol] + Phosphatidylglycerol (dihexadecanoyl, n-C16:0) [cytosol] → ADP [cytosol] + H+ [cytosol] + Phosphate [cytosol] + Phosphatidylglycerol (dihexadecanoyl, n-C16:0) [periplasm]
   Genes: WP_090669164.1 or WP_090672523.1

58. Phosphatidylglycerol transport via ABC system (n-C16:1, periplasm)
   ATP [cytosol] + H2O [cytosol] + Phosphatidylglycerol (dihexadec-9-enoyl, n-C16:1) [cytosol] → ADP [cytosol] + H+ [cytosol] + Phosphate [cytosol] + Phosphatidylglycerol (dihexadec-9-enoyl, n-C16:1) [periplasm]
   Genes: WP_090669164.1 or WP_090672523.1

59. Phosphatidylglycerol transport via ABC system (n-C18:0, periplasm)
   ATP [cytosol] + H2O [cytosol] + Phosphatidylglycerol (dioctadecanoyl, n-C18:0) [cytosol] → ADP [cytosol] + H+ [cytosol] + Phosphate [cytosol] + Phosphatidylglycerol (dioctadecanoyl, n-C18:0) [periplasm]
   Genes: WP_090669164.1 or WP_090672523.1

60. Phosphatidylglycerol transport via ABC system (n-C18:1, periplasm)
   ATP [cytosol] + H2O [cytosol] + Phosphatidylglycerol (dioctadec-11-enoyl, n-C18:1) [cytosol] → ADP [cytosol] + H+ [cytosol] + Phosphate [cytosol] + Phosphatidylglycerol (dioctadec-11-enoyl, n-C18:1) [periplasm]
   Genes: WP_090669164.1 or WP_090672523.1

61. Phosphatidylglycerophosphate transport via ABC system (n-C12:0, periplasm)
   ATP [cytosol] + H2O [cytosol] + Phosphatidylglycerophosphate (didodecanoyl, n-C12:0) [cytosol] → ADP [cytosol] + H+ [cytosol] + Phosphate [cytosol] + Phosphatidylglycerophosphate (didodecanoyl, n-C12:0) [periplasm]
   Genes: WP_090669164.1 or WP_090672523.1

62. Phosphatidylglycerophosphate transport via ABC system (n-C14:0, periplasm)
   ATP [cytosol] + H2O [cytosol] + Phosphatidylglycerophosphate (ditetradecanoyl, n-C14:0) [cytosol] → ADP [cytosol] + H+ [cytosol] + Phosphate [cytosol] + Phosphatidylglycerophosphate (ditetradecanoyl, n-C14:0) [periplasm]
   Genes: WP_090669164.1 or WP_090672523.1

63. Phosphatidylglycerophosphate transport via ABC system (n-C14:1, periplasm)
   ATP [cytosol] + H2O [cytosol] + Phosphatidylglycerophosphate (ditetradec-7-enoyl, n-C14:1) [cytosol] → ADP [cytosol] + H+ [cytosol] + Phosphate [cytosol] + Phosphatidylglycerophosphate (ditetradec-7-enoyl, n-C14:1) [periplasm]
   Genes: WP_090669164.1 or WP_090672523.1

64. Phosphatidylglycerophosphate transport via ABC system (n-C16:0, periplasm)
   ATP [cytosol] + H2O [cytosol] + Phosphatidylglycerophosphate (dihexadecanoyl, n-C16:0) [cytosol] → ADP [cytosol] + H+ [cytosol] + Phosphate [cytosol] + Phosphatidylglycerophosphate (dihexadecanoyl, n-C16:0) [periplasm]
   Genes: WP_090669164.1 or WP_090672523.1

65. Phosphatidylglycerophosphate transport via ABC system (n-C16:1, periplasm)
   ATP [cytosol] + H2O [cytosol] + Phosphatidylglycerophosphate (dihexadec-9-enoyl, n-C16:1) [cytosol] → ADP [cytosol] + H+ [cytosol] + Phosphate [cytosol] + Phosphatidylglycerophosphate (dihexadec-9-enoyl, n-C16:1) [periplasm]
   Genes: WP_090669164.1 or WP_090672523.1

66. Phosphatidylglycerophosphate transport via ABC system (n-C18:0, periplasm)
   ATP [cytosol] + H2O [cytosol] + Phosphatidylglycerophosphate (dioctadecanoyl, n-C18:0) [cytosol] → ADP [cytosol] + H+ [cytosol] + Phosphate [cytosol] + Phosphatidylglycerophosphate (dioctadecanoyl, n-C18:0) [periplasm]
   Genes: WP_090669164.1 or WP_090672523.1

67. Phosphatidylglycerophosphate transport via ABC system (n-C18:1, periplasm)
   ATP [cytosol] + H2O [cytosol] + Phosphatidylglycerophosphate (dioctadec-11-enoyl, n-C18:1) [cytosol] → ADP [cytosol] + H+ [cytosol] + Phosphate [cytosol] + Phosphatidylglycerophosphate (dioctadec-11-enoyl, n-C18:1) [periplasm]
   Genes: WP_090669164.1 or WP_090672523.1

68. Phosphate transport in via three Na+ symporter (periplasm)
   3 Sodium [periplasm] + Phosphate [periplasm] → 3 Sodium [cytosol] + Phosphate [cytosol]

69. Inorganic diphosphatase (one proton translocation) (periplasm), EC 3.6.1.1
   H2O [cytosol] + Diphosphate [cytosol] → 2 Phosphate [cytosol] + H+ [periplasm]
   Genes: WP_090668093.1

70. L-Prolinylglycine (Pro-Gly) transport via ABC system (periplasm)
   ATP [cytosol] + H2O [cytosol] + L-Prolinylglycine [periplasm] → ADP [cytosol] + H+ [cytosol] + Phosphate [cytosol] + L-Prolinylglycine [cytosol]

71. L-proline reversible transport via proton symport (periplasm)
   H+ [periplasm] + L-Proline [periplasm] ⇌ H+ [cytosol] + L-Proline [cytosol]

72. Na+/Proline-L symporter (periplasm)
   Sodium [periplasm] + L-Proline [periplasm] → Sodium [cytosol] + L-Proline [cytosol]
   Genes: WP_090670552.1

73. Putrescine transport in via proton symport
   H+ [periplasm] + Putrescine [periplasm] → H+ [cytosol] + Putrescine [cytosol]
   Genes: WP_090666225.1

74. Salmochelin S4 transport via ABC system periplasm
   ATP [cytosol] + H2O [cytosol] + Salmochelin-S4 [cytosol] → ADP [cytosol] + H+ [cytosol] + Phosphate [cytosol] + Salmochelin-S4 [periplasm]
   Genes: WP_090669603.1

75. Sulfite transport via ABC system (periplasm)
   ATP [cytosol] + H2O [cytosol] + Sulfite [periplasm] → ADP [cytosol] + H+ [cytosol] + Phosphate [cytosol] + Sulfite [cytosol]
   Genes: WP_090670168.1 and WP_090670172.1 and WP_090670175.1 and WP_090670178.1

76. Urea transport via facilitate diffusion (periplasm)
   Urea [periplasm] ⇌ Urea [cytosol]
   Genes: WP_090667950.1

77. Cadmium (Cd+2) transport out via proton antiport (periplasm)
   Cadmium [cytosol] + H+ [periplasm] + Potassium [periplasm] → H+ [cytosol] + Potassium [cytosol] + Cadmium [periplasm]

78. Ammonium transport out via K+ antiport (periplasm)
   Potassium [cytosol] + Ammonium [periplasm] → Ammonium [cytosol] + Potassium [periplasm]
   Genes: WP_090670786.1

79. Chromate transport via ABC system (periplasm)
   ATP [cytosol] + H2O [cytosol] + Chromate [periplasm] → ADP [cytosol] + H+ [cytosol] + Phosphate [cytosol] + Chromate [cytosol]
   Genes: WP_090670168.1 and WP_090670172.1 and WP_090670175.1 and WP_090670178.1

80. Chromate transport out via proton antiport (cytoplasm to periplasm)
   H+ [periplasm] + Chromate [cytosol] → H+ [cytosol] + Chromate [periplasm]

81. Indole transport via proton symport, irreversible (periplasm)
   H+ [cytosol] + Indole [cytosol] → H+ [periplasm] + Indole [periplasm]
   Genes: WP_090666357.1 or (WP_090665573.1 and WP_090666359.1) or (WP_090666357.1 and WP_090666359.1) or (WP_090666357.1 and WP_090666359.1 and WP_090667512.1)

82. Indole transport via proton symport, reversible (periplasm)
   H+ [periplasm] + Indole [periplasm] ⇌ H+ [cytosol] + Indole [cytosol]

Genes: WP_090672301.1, WP_090670912.1, WP_090670168.1, WP_090670172.1, WP_090670175.1, WP_090670178.1, WP_090672582.1, WP_090668479.1, WP_090669603.1, WP_090666943.1, WP_090666357.1, WP_090665573.1, WP_090666359.1, WP_090667512.1, WP_090667958.1, WP_090667961.1, WP_090667964.1, WP_090670786.1, WP_090669164.1, WP_090672523.1, WP_090668093.1, WP_090670552.1, WP_090666225.1, WP_090667950.1